Organism: Panicum hallii
Source: MapMan bin assignment (PLAZA 5.0)

Genes assigned to this bin (2):
- Pahal.3G251400
- Pahal.5G095700

MapMan bin: Protein biosynthesis > ribosome biogenesis > large ribosomal subunit (LSU) > LSU proteome > component RPL36
Identifier: 17.1.2.1.37
Parent bin: Protein biosynthesis > ribosome biogenesis > large ribosomal subunit (LSU) > LSU proteome
